A KEGG organism pathway
Organism: Talpa occidentalis (Iberian mole) (Eukaryotes > Animals > Mammals > Eulipotyphla)
Genes are placed on KEGG's reference pathway by orthology. The organism may not use every step.

Interactions and regulation (reference wiring, genes placed by orthology):
KRAS activates PIK3CB group (PIK3CB, PIK3CD, PIK3CA, PIK3R3, PIK3R1, PIK3R2), BRAF/RAF1/ARAF and RALGDS.
BRAF/RAF1/ARAF activates MAP2K1 by phosphorylation.
MAP2K1 activates MAPK1/MAPK3 and MAPK8 group (MAPK8, MAPK9, MAPK10, 119256545 [JNK]) by phosphorylation.
RALGDS activates RALA/RALB.
RALA/RALB activates RALBP1 and PLD2/PLD1.
PLD2/PLD1 activates Phosphatidate.
RALBP1 inhibits RAC1 group (RAC1, CDC42, RAC2, RAC3).
Phosphatidylinositol-3,4,5-trisphosphate activates PIK3CB group, ARHGEF6 and AKT3/AKT1/AKT2.
ARHGEF6 activates RAC1/RAC2/RAC3.
RAC1/RAC2/RAC3 activates NFKB1/RELA.
AKT3/AKT1/AKT2 activates CHUK/IKBKB/IKBKG by phosphorylation.
AKT3/AKT1/AKT2 inhibits BAD and CASP9 by phosphorylation.
BAD inhibits BCL2L1.
CHUK/IKBKB/IKBKG activates NFKB1/RELA.
TGFA activates EGFR.
EGFR binds ERBB2.
EGF activates EGFR.
The complex of ERBB2 + EGFR activates JAK1.
The complex of ERBB2 + EGFR acts indirectly on PIK3CB group.
PIK3CB group activates Phosphatidylinositol-3,4,5-trisphosphate.
AKT3/AKT1/AKT2 activates BCL2L1.
AKT3/AKT1/AKT2 acts indirectly on NFKB1/RELA.
AKT3/AKT1/AKT2 activates MTOR by phosphorylation.
MTOR activates RPS6KB1/RPS6KB2.
NFKB1/RELA induces expression of VEGFA.
JAK1 activates STAT3 and STAT1 by phosphorylation.
STAT1 induces expression of VEGFA.
STAT3 induces expression of VEGFA.
119231948 [CDKN2A] dissociates from CDK4/CDK6 (missing interaction).
CDK4/CDK6 binds CCND1/119246910 [CCND1].
TP53 has lost its interaction with CDKN1A, GADD45G/GADD45A/GADD45B, 119248671 [BAX] group (119248671 [BAX], 119248674 [BAX], 119249544 [BAX], 119249545 [BAX], 119249546 [BAX], 119249548 [BAX], 119249549 [BAX], 119249551 [BAX], 119249552 [BAX], 119249553 [BAX], 119249555 [BAX], 119249569 [BAX]), BAK1, DDB2 and POLK.
The complex of CDK4/CDK6 + CCND1/119246910 [CCND1] phosphorylates RB1.
RB1 dissociates from E2F1/E2F2/E2F3.
TGFB1 group (TGFB1, TGFB2, TGFB3, 119248636 [TGFB1]) activates the complex of TGFBR1 + TGFBR2.
The complex of TGFBR1 + TGFBR2 activates SMAD2/SMAD3 by phosphorylation.
SMAD2/SMAD3 binds SMAD4.
TGFBR1 binds TGFBR2.
BRCA2 binds RAD51.

Genes:
KRAS (119247626): GTPase KRas isoform X1 [K07827]
PIK3CB (119257726): phosphatidylinositol 4,5-bisphosphate 3-kinase catalytic subunit beta isoform isoform X1 [K00922; EC 2.7.1.153]
PIK3CD (119236721): phosphatidylinositol 4,5-bisphosphate 3-kinase catalytic subunit delta isoform [K00922; EC 2.7.1.153]
PIK3CA (119257304): phosphatidylinositol 4,5-bisphosphate 3-kinase catalytic subunit alpha isoform [K00922; EC 2.7.1.153]
PIK3R3 (119237093): phosphatidylinositol 3-kinase regulatory subunit gamma isoform X1 [K02649]
PIK3R1 (119260810): phosphatidylinositol 3-kinase regulatory subunit alpha isoform X1 [K02649]
PIK3R2 (119241117): phosphatidylinositol 3-kinase regulatory subunit beta [K02649]
ARHGEF6 (119246443): rho guanine nucleotide exchange factor 6 [K05729]
RAC1 (119241672): ras-related C3 botulinum toxin substrate 1 [K04392]
RAC2 (119248240): ras-related C3 botulinum toxin substrate 2 [K07860]
RAC3 (119230847): ras-related C3 botulinum toxin substrate 3 [K07861]
NFKB1 (119243680): nuclear factor NF-kappa-B p105 subunit isoform X1 [K02580]
RELA (119248814): transcription factor p65 isoform X1 [K04735]
AKT3 (119244519): RAC-gamma serine/threonine-protein kinase isoform X3 [K04456; EC 2.7.11.1]
AKT1 (119239481): RAC-alpha serine/threonine-protein kinase [K04456; EC 2.7.11.1]
AKT2 (119249321): RAC-beta serine/threonine-protein kinase [K04456; EC 2.7.11.1]
CHUK (119233588): inhibitor of nuclear factor kappa-B kinase subunit alpha isoform X2 [K04467; EC 2.7.11.10]
IKBKB (119257853): inhibitor of nuclear factor kappa-B kinase subunit beta isoform X2 [K07209; EC 2.7.11.10]
IKBKG (119245781): NF-kappa-B essential modulator isoform X1 [K07210]
BAD (119250022): bcl2-associated agonist of cell death isoform X1 [K02158]
BCL2L1 (119234413): bcl-2-like protein 1 [K04570]
CASP9 (119235667): caspase-9 isoform X1 [K04399; EC 3.4.22.62]
ARAF (119246187): serine/threonine-protein kinase A-Raf [K08845; EC 2.7.11.1]
BRAF (119247810): serine/threonine-protein kinase B-raf isoform X1 [K04365; EC 2.7.11.1]
RAF1 (119255730): RAF proto-oncogene serine/threonine-protein kinase isoform X1 [K04366; EC 2.7.11.1]
MAP2K1 (119238768): dual specificity mitogen-activated protein kinase kinase 1 isoform X1 [K04368; EC 2.7.12.2]
MAPK1 (119234388): mitogen-activated protein kinase 1 [K04371; EC 2.7.11.24]
MAPK3 (119241775): LOW QUALITY PROTEIN: mitogen-activated protein kinase 3 [K04371; EC 2.7.11.24]
MAPK8 (119234816): mitogen-activated protein kinase 8 isoform X1 [K04440; EC 2.7.11.24]
MAPK9 (119236621): mitogen-activated protein kinase 9 isoform X1 [K04440; EC 2.7.11.24]
MAPK10 (119261431): mitogen-activated protein kinase 10 isoform X2 [K04440; EC 2.7.11.24]
119256545: mitogen-activated protein kinase 8 isoform X1 [K04440; EC 2.7.11.24]
RALGDS (119231221): ral guanine nucleotide dissociation stimulator isoform X1 [K08732]
RALA (119241738): ras-related protein Ral-A [K07834]
RALB (119255748): ras-related protein Ral-B isoform X2 [K07835]
RALBP1 (119243191): ralA-binding protein 1 [K08773]
CDC42 (119237218): cell division control protein 42 homolog isoform X1 [K04393]
PLD2 (119231104): phospholipase D2 isoform X1 [K01115; EC 3.1.4.4]
PLD1 (119257286): phospholipase D1 isoform X1 [K01115; EC 3.1.4.4]
TGFA (119258571): protransforming growth factor alpha [K08774]
EGF (119243624): pro-epidermal growth factor isoform X1 [K04357]
EGFR (119231744): epidermal growth factor receptor isoform X1 [K04361; EC 2.7.10.1]
ERBB2 (119230565): LOW QUALITY PROTEIN: receptor tyrosine-protein kinase erbB-2 [K05083; EC 2.7.10.1]
MTOR (119235686): serine/threonine-protein kinase mTOR [K07203; EC 2.7.11.1]
RPS6KB1 (119232527): ribosomal protein S6 kinase beta-1 isoform X1 [K04688; EC 2.7.11.1]
RPS6KB2 (119249909): ribosomal protein S6 kinase beta-2 isoform X1 [K04688; EC 2.7.11.1]
JAK1 (119235485): tyrosine-protein kinase JAK1 [K11217; EC 2.7.10.2]
STAT3 (119232887): signal transducer and activator of transcription 3 isoform X1 [K04692]
STAT1 (119256041): signal transducer and activator of transcription 1-alpha/beta [K11220]
VEGFA (119252508): vascular endothelial growth factor A isoform X1 [K05448]
119231948: cyclin-dependent kinase inhibitor 2A [K06621]
CDK4 (119248102): cyclin-dependent kinase 4 [K02089; EC 2.7.11.22]
CDK6 (119242143): cyclin-dependent kinase 6 [K02091; EC 2.7.11.22]
CCND1 (119249876): G1/S-specific cyclin-D1 [K04503]
119246910: G1/S-specific cyclin-D1 [K04503]
RB1 (119258908): retinoblastoma-associated protein isoform X1 [K06618]
E2F1 (119234016): transcription factor E2F1 isoform X1 [K17454]
E2F2 (119235422): transcription factor E2F2 isoform X1 [K09389]
E2F3 (119251678): transcription factor E2F3 [K06620]
TP53 (119230677): cellular tumor antigen p53 [K04451]
CDKN1A (119252397): cyclin-dependent kinase inhibitor 1 [K06625]
GADD45G (119230627): growth arrest and DNA damage-inducible protein GADD45 gamma [K04402]
GADD45A (119235315): growth arrest and DNA damage-inducible protein GADD45 alpha [K04402]
GADD45B (119240543): growth arrest and DNA damage-inducible protein GADD45 beta [K04402]
119248671: apoptosis regulator BAX-like [K02159]
119248674: apoptosis regulator BAX-like [K02159]
119249544: apoptosis regulator BAX-like isoform X1 [K02159]
119249545: apoptosis regulator BAX-like [K02159]
119249546: apoptosis regulator BAX-like [K02159]
119249548: apoptosis regulator BAX-like [K02159]
119249549: apoptosis regulator BAX-like [K02159]
119249551: apoptosis regulator BAX-like isoform X1 [K02159]
119249552: apoptosis regulator BAX-like [K02159]
119249553: apoptosis regulator BAX-like isoform X1 [K02159]
119249555: apoptosis regulator BAX isoform X1 [K02159]
119249569: apoptosis regulator BAX-like [K02159]
BAK1 (119252348): bcl-2 homologous antagonist/killer [K14021]
DDB2 (119255301): DNA damage-binding protein 2 isoform X1 [K10140]
POLK (119260894): DNA polymerase kappa isoform X1 [K03511; EC 2.7.7.7]
119248636: transforming growth factor beta-1 [K13375]
TGFB1 (119249350): transforming growth factor beta-1 proprotein isoform X1 [K13375]
TGFB2 (119234883): transforming growth factor beta-2 proprotein isoform X1 [K13376]
TGFB3 (119239348): transforming growth factor beta-3 proprotein [K13377]
TGFBR1 (119232800): TGF-beta receptor type-1 isoform X1 [K04674; EC 2.7.11.30]
TGFBR2 (119257560): TGF-beta receptor type-2 [K04388; EC 2.7.11.30]
SMAD2 (119243064): mothers against decapentaplegic homolog 2 [K04500]
SMAD3 (119238777): mothers against decapentaplegic homolog 3 isoform X1 [K23605]
SMAD4 (119243034): mothers against decapentaplegic homolog 4 [K04501]
BRCA2 (119258825): breast cancer type 2 susceptibility protein isoform X1 [K08775]
RAD51 (119238491): DNA repair protein RAD51 homolog 1 isoform X1 [K04482]

Compounds on the reference map, across all species:
Phosphatidate; Phosphatidylinositol-3,4,5-trisphosphate

Name of this pathway: Pancreatic cancer - Talpa occidentalis (Iberian mole)
KEGG pathway tod05212
Class: Human Diseases > Cancer: specific types

Infiltrating ductal adenocarcinoma is the most common malignancy of the pancreas. When most investigators use the term 'pancreatic cancer' they are referring to pancreatic ductal adenocarcinoma (PDA). Normal duct epithelium progresses to infiltrating cancer through a series of histologically defined precursors (PanINs). The overexpression of HER-2/neu and activating point mutations in the K-ras gene occur early, inactivation of the p16 gene at an intermediate stage, and the inactivation of p53, SMAD4, and BRCA2 occur relatively late. Activated K-ras engages multiple effector pathways. Although EGF receptors are conventionally regarded as upstream activators of RAS proteins, they can also act as RAS signal transducers via RAS-induced autocrine activation of the EGFR family ligands. Moreover, PDA shows extensive genomic instability and aneuploidy. Telomere attrition and mutations in p53 and BRCA2 are likely to contribute to these phenotypes. Inactivation of the SMAD4 tumour suppressor gene leads to loss of the inhibitory influence of the transforming growth factor-beta signalling pathway.

Related pathways:
MAPK signaling pathway; ErbB signaling pathway; Cell cycle; p53 signaling pathway; PI3K-Akt signaling pathway; Apoptosis; TGF-beta signaling pathway; VEGF signaling pathway; JAK-STAT signaling pathway
